EMBL GEMs Pelagibacterium luteolum CGMCC 1 10267: Murein Biosynthesis
Organism: Pelagibacterium luteolum CGMCC 1 10267
6 reactions and 5 genes.
The model file names no subsystems; reactions are grouped by the subsystem or pathway that their identifiers have in BiGG, VMH, KEGG or MetaCyc, so a group may be only a fragment of its pathway.

1. Murein D,D-carboxypeptidase (murein5p3p) (periplasm) (MDDCP5pp), EC 3.4.16.4
   H2O + Two linked disacharide pentapeptide and tripeptide murein units (uncrosslinked, middle of chain) → D-Alanine + Two linked disacharide tetrapeptide and tripeptide murein units (uncrosslinked, middle of chain)  (periplasm)
   Genes: WP_090589562.1 or WP_090598625.1

2. Murein polymerizing transglycosylase (MPTG)
   2 Undecaprenyl-diphospho-N-acetylmuramoyl-(N-acetylglucosamine)-L-ala-D-glu-meso-2,6-diaminopimeloyl-D-ala-D-ala [cytosol] → 2 H+ [cytosol] + 2 Undecaprenyl diphosphate [cytosol] + Two linked disacharide pentapeptide murein units (uncrosslinked, middle of chain) [periplasm]
   Genes: WP_090591183.1 or WP_090594000.1 or WP_090596251.1

3. Murein crosslinking transpeptidase 1B:(A2pm->A2pm) (periplasm) (MCTP1Bpp)
   Two linked disacharide pentapeptide murein units (uncrosslinked, middle of chain) → D-Alanyl-D-alanine + Two disacharide linked murein units, pentapeptide corsslinked tripeptide (A2pm->A2pm) (middle of chain)  (periplasm)

4. Murein L,D-carboxypeptidase (murein5px3p) (periplasm) (MLDCP3App), EC 3.4.17.13
   H2O + Two disacharide linked murein units, pentapeptide corsslinked tripeptide (A2pm->A2pm) (middle of chain) → D-Alanyl-D-alanine + Two disacharide linked murein units, tripeptide crosslinked tripeptide (A2pm->A2pm) (middle of chain)  (periplasm)

5. Murein D,D-carboxypeptidase (murein5p5p) (periplasm) (MDDCP3pp), EC 3.4.16.4
   H2O + Two linked disacharide pentapeptide murein units (uncrosslinked, middle of chain) → D-Alanine + Two linked disacharide pentapeptide and tetrapeptide murein units (uncrosslinked, middle of chain)  (periplasm)
   Genes: WP_090589562.1 or WP_090598625.1

6. Murein D,D-carboxypeptidase (murein5p4p) (periplasm) (MDDCP4pp), EC 3.4.16.4
   H2O + Two linked disacharide pentapeptide and tetrapeptide murein units (uncrosslinked, middle of chain) → D-Alanine + Two linked disacharide tetrapeptide murein units (uncrosslinked, middle of chain)  (periplasm)
   Genes: WP_090589562.1 or WP_090598625.1

Genes: WP_090589562.1, WP_090598625.1, WP_090591183.1, WP_090594000.1, WP_090596251.1